Organism: Secundilactobacillus folii. Proteins placed by automatic annotation (unreviewed entries).

Sub-pathway: ppGpp from GTP
Step 1 of 2: GTP diphosphokinase (EC 2.7.6.5). Genes: GM612_01185 (A0A7X2XTC8)
  GTP + ATP = guanosine 3'-diphosphate 5'-triphosphate + AMP [RHEA:22088]

Not placed at a step:
Other members. Genes: GM612_02595 (A0A7X2XTZ8), GM612_09750 (A0A7X2XWJ5)

Pathway: ppGpp biosynthesis (purine metabolism) in Secundilactobacillus folii.
